Organism: Cenchrus purpureus
Source: MapMan bin assignment (PLAZA 5.0)

Genes assigned to this bin (2):
- GWHGAORA040063
- GWHGAORA005319

MapMan bin: Protein modification > glycosylation > N-linked glycosylation > complex N-glycan maturation > alpha-1,4-fucosyltransferase
Identifier: 18.1.1.6.10
Parent bin: Protein modification > glycosylation > N-linked glycosylation > complex N-glycan maturation
